Hopanoid biosynthesis in Nocardiopsis mwathae

Class: Secondary metabolite biosynthesis. Proteins placed by automatic annotation (unreviewed entries).

Other members. Genes: HNR23_004741 (A0A7X0D8F0)
